(S)-allantoin degradation in Pseudomonas vranovensis

Class: Nitrogen metabolism. Proteins placed by automatic annotation (unreviewed entries).

Member: ureidoglycolate lyase (EC 4.3.2.3). Genes: allA (BHU25_25010, A0A423CUE1)
  (S)-ureidoglycolate = urea + glyoxylate [RHEA:11304]
